Organism: Allium sativum
Source: MapMan bin assignment (PLAZA 5.0)

Genes assigned to this bin (1):
- Asa4G05512

MapMan bin: RNA processing > organelle machinery > pre-mRNA splicing > plastidial RNA splicing > group-II intron splicing > ribonuclease (RNC1)
Identifier: 16.11.4.1.1.2
Parent bin: RNA processing > organelle machinery > pre-mRNA splicing > plastidial RNA splicing > group-II intron splicing
